# Porphyrin metabolism - Azospirillum oryzae
KEGG pathway aoz00860
Organism: Azospirillum oryzae (Prokaryotes > Bacteria > Alphaproteobacteria > Azospirillum)
Derived from the reference map by orthology, which does not show that the pathway is active here.
Only part of this genome's gene assignments is listed here.
Class: Metabolism > Metabolism of cofactors and vitamins

## Heme biosynthesis, plants and bacteria, glutamate => heme (module M00121, complete in this genome)
1) L-Glutamate => L-Glutamyl-tRNA(Glu). tRNA(Glu) + L-Glutamate + ATP <=> L-Glutamyl-tRNA(Glu) + Diphosphate + AMP (R05578, EC 6.1.1.17). Catalysed by glutamyl-tRNA synthetase: HUE56_13175, HUE56_18170.
2) L-Glutamyl-tRNA(Glu) => (S)-4-Amino-5-oxopentanoate. L-Glutamyl-tRNA(Glu) + NADPH + H+ <=> (S)-4-Amino-5-oxopentanoate + tRNA(Glu) + NADP+ (R04109, EC 1.2.1.70). Catalysed by glutamyl-tRNA reductase: HUE56_10945.
3) (S)-4-Amino-5-oxopentanoate => 5-Aminolevulinate. 5-Aminolevulinate <=> (S)-4-Amino-5-oxopentanoate (R02272, EC 5.4.3.8). Catalysed by glutamate-1-semialdehyde 2,1-aminomutase: HUE56_28270.
4) 5-Aminolevulinate => Porphobilinogen. 2 5-Aminolevulinate <=> Porphobilinogen + 2 H2O (R00036, EC 4.2.1.24). Catalysed by porphobilinogen synthase: hemB (HUE56_17535).
5) Porphobilinogen => Hydroxymethylbilane. 4 Porphobilinogen + H2O <=> Hydroxymethylbilane + 4 Ammonia (R00084, EC 2.5.1.61). Catalysed by hydroxymethylbilane synthase: hemC (HUE56_21780).
6) Hydroxymethylbilane => Uroporphyrinogen III. Hydroxymethylbilane <=> Uroporphyrinogen III + H2O (R03165, EC 4.2.1.75). Catalysed by uroporphyrinogen-III synthase: HUE56_21785, HUE56_22850.
7) Uroporphyrinogen III => Coproporphyrinogen III. Uroporphyrinogen III <=> Coproporphyrinogen III + 4 CO2 (R03197, EC 4.1.1.37). Catalysed by uroporphyrinogen decarboxylase: HUE56_10410.
8) Coproporphyrinogen III => Protoporphyrinogen IX. Coproporphyrinogen III + Oxygen <=> Protoporphyrinogen IX + 2 CO2 + 2 H2O (R03220, EC 1.3.3.3). Catalysed by coproporphyrinogen III oxidase: hemF (HUE56_01860). Alternatively: Coproporphyrinogen III + 2 S-Adenosyl-L-methionine <=> Protoporphyrinogen IX + 2 CO2 + 2 L-Methionine + 2 5'-Deoxyadenosine (R06895, EC 1.3.98.3). Catalysed by oxygen-independent coproporphyrinogen III oxidase: hemN (HUE56_11495).
9) Protoporphyrinogen IX => Protoporphyrin. Reaction R03222 or R09489 or R12605.
10) Protoporphyrin => Heme. Protoporphyrin + Fe2+ <=> Heme + 2 H+ (R00310, EC 4.98.1.1). Catalysed by protoporphyrin/coproporphyrin ferrochelatase: hemH (HUE56_10415).

## Cobalamin biosynthesis, cobyrinate a,c-diamide => cobalamin (module M00122, complete in this genome)
1) Cob(II)yrinate a,c diamide => Adenosyl cobyrinate a,c diamide. 2 ATP + 2 Cob(II)yrinate a,c diamide + [Reduced NADPH---hemoprotein reductase] <=> 2 Triphosphate + 2 Adenosyl cobyrinate a,c diamide + [Oxidized NADPH---hemoprotein reductase] (R12184, EC 2.5.1.17). Catalysed by cob(I)alamin adenosyltransferase: HUE56_23975; cob(I)alamin adenosyltransferase: cobO (HUE56_18090).
2) Adenosyl cobyrinate a,c diamide => Adenosyl cobyrinate hexaamide. Adenosyl cobyrinate a,c diamide + 4 L-Glutamine + 4 ATP + 4 H2O <=> Adenosyl cobyrinate hexaamide + 4 L-Glutamate + 4 Orthophosphate + 4 ADP (R05225, EC 6.3.5.10). Catalysed by adenosylcobyric acid synthase: HUE56_18085.
3) Adenosyl cobyrinate hexaamide => Adenosyl cobinamide. ATP + Adenosyl cobyrinate hexaamide + (R)-1-Aminopropan-2-ol <=> ADP + Orthophosphate + Adenosyl cobinamide (R07302, EC 6.3.1.10). Catalysed by cobalamin biosynthesis protein CobC: HUE56_17800; adenosylcobinamide-phosphate synthase: HUE56_17805, HUE56_20385.
4) Adenosyl cobinamide => Adenosyl cobinamide phosphate. Adenosyl cobinamide + ATP <=> Adenosyl cobinamide phosphate + ADP (R05221, EC 2.7.1.156). Catalysed by adenosylcobinamide kinase / adenosylcobinamide-phosphate guanylyltransferase: cobU (HUE56_18095). Alternatively: Adenosyl cobinamide + GTP <=> Adenosyl cobinamide phosphate + GDP (R06558, EC 2.7.1.156). Catalysed by adenosylcobinamide kinase / adenosylcobinamide-phosphate guanylyltransferase: cobU.
  Alternative to steps 3-4: Adenosyl cobyrinate hexaamide => Adenosyl cobinamide phosphate. Adenosyl cobyrinate hexaamide + D-1-Aminopropan-2-ol O-phosphate + ATP <=> Adenosyl cobinamide phosphate + ADP + Orthophosphate (R06529, EC 6.3.1.10). Catalysed by cobalamin biosynthesis protein CobC: HUE56_17800; adenosylcobinamide-phosphate synthase: HUE56_17805, HUE56_20385.
5) Adenosyl cobinamide phosphate => Adenosine-GDP-cobinamide. Adenosyl cobinamide phosphate + GTP <=> Adenosine-GDP-cobinamide + Diphosphate (R05222, EC 2.7.7.62). Catalysed by adenosylcobinamide kinase / adenosylcobinamide-phosphate guanylyltransferase: cobU.
6) New starting compound: Dimethylbenzimidazole => N1-(5-Phospho-alpha-D-ribosyl)-5,6-dimethylbenzimidazole. Nicotinate D-ribonucleotide + Dimethylbenzimidazole <=> Nicotinate + N1-(5-Phospho-alpha-D-ribosyl)-5,6-dimethylbenzimidazole + H+ (R04148, EC 2.4.2.21). Catalysed by nicotinate-nucleotide--dimethylbenzimidazole phosphoribosyltransferase: cobT (HUE56_21230).
7) N1-(5-Phospho-alpha-D-ribosyl)-5,6-dimethylbenzimidazole => alpha-Ribazole. N1-(5-Phospho-alpha-D-ribosyl)-5,6-dimethylbenzimidazole + H2O <=> alpha-Ribazole + Orthophosphate (R04594, EC 3.1.3.73). Catalysed by alpha-ribazole phosphatase: HUE56_12575.
8) Adenosine-GDP-cobinamide + alpha-Ribazole => Cobamide coenzyme. Cobamide coenzyme + GMP <=> Adenosine-GDP-cobinamide + alpha-Ribazole (R05223, EC 2.7.8.26). Catalysed by adenosylcobinamide-GDP ribazoletransferase: cobS (HUE56_12580).

## Cobalamin biosynthesis, anaerobic, uroporphyrinogen III => sirohydrochlorin => cobyrinate a,c-diamide (module M00924, partly present)
1) Uroporphyrinogen III => Precorrin 2. 2 S-Adenosyl-L-methionine + Uroporphyrinogen III <=> 2 S-Adenosyl-L-homocysteine + Precorrin 2 (R03194, EC 2.1.1.107). Catalysed by uroporphyrin-III C-methyltransferase: cobA (HUE56_04835), cobA (HUE56_23095).
2) Precorrin 2 => Sirohydrochlorin. Precorrin 2 + NAD+ <=> Sirohydrochlorin + NADH + H+ (R03947, EC 1.3.1.76). Catalysed by precorrin-2 dehydrogenase: HUE56_19545.
3) Sirohydrochlorin => Cobalt-sirohydrochlorin. Reaction R05807.
4) Cobalt-sirohydrochlorin => Cobalt-factor III. Cobalt-sirohydrochlorin + S-Adenosyl-L-methionine <=> Cobalt-factor III + S-Adenosyl-L-homocysteine (R05808, EC 2.1.1.151). Catalysed by precorrin-2/cobalt-factor-2 C20-methyltransferase: HUE56_04800.
5) Cobalt-factor III => Cobalt-precorrin 4. S-Adenosyl-L-methionine + Cobalt-factor III + Reduced acceptor <=> S-Adenosyl-L-homocysteine + Cobalt-precorrin 4 + Acceptor (R11580, EC 2.1.1.272). Catalysed by precorrin-3B C17-methyltransferase / cobalt-factor III methyltransferase: cobJ (HUE56_04805).
6) Cobalt-precorrin 4 => Cobalt-precorrin 5A. Cobalt-precorrin 4 + S-Adenosyl-L-methionine <=> Cobalt-precorrin 5A + S-Adenosyl-L-homocysteine (R05810, EC 2.1.1.271). Catalysed by precorrin-4/cobalt-precorrin-4 C11-methyltransferase: cobM (HUE56_04825).
7) Cobalt-precorrin 5A => Cobalt-precorrin 5B. Cobalt-precorrin 5A + H2O <=> Cobalt-precorrin 5B + Acetaldehyde (R07772, EC 3.7.1.12). Catalysed by cobalt-precorrin 5A hydrolase: HUE56_04820.
8) Cobalt-precorrin 5B => Cobalt-precorrin 6. Cobalt-precorrin 5B + S-Adenosyl-L-methionine <=> Cobalt-precorrin 6 + S-Adenosyl-L-homocysteine (R07773, EC 2.1.1.195). Catalysed by cobalt-precorrin-5B (C1)-methyltransferase: HUE56_04830.
9) Cobalt-precorrin 6 => Cobalt-dihydro-precorrin 6. Cobalt-precorrin 6 + NADH + H+ <=> Cobalt-dihydro-precorrin 6 + NAD+ (R05812, EC 1.3.1.106). Catalysed by precorrin-6A/cobalt-precorrin-6A reductase: HUE56_04810.
10) Cobalt-dihydro-precorrin 6 => Cobalt-precorrin 7. Cobalt-dihydro-precorrin 6 + S-Adenosyl-L-methionine <=> Cobalt-precorrin 7 + S-Adenosyl-L-homocysteine + CO2 (R07774, EC 2.1.1.196). Catalysed by precorrin-6B C5,15-methyltransferase / cobalt-precorrin-6B C5,C15-methyltransferase: cbiE (HUE56_04815).
11) Cobalt-precorrin 7 => Cobalt-precorrin 8. Cobalt-precorrin 7 + S-Adenosyl-L-methionine <=> Cobalt-precorrin 8 + S-Adenosyl-L-homocysteine (R07775, EC 2.1.1.289). Catalysed by precorrin-6B C5,15-methyltransferase / cobalt-precorrin-6B C5,C15-methyltransferase: cbiE.
12) Cobalt-precorrin 8 <=> Cobyrinate (R05814, EC 5.4.99.60). Catalysed by precorrin-8X/cobalt-precorrin-8 methylmutase: HUE56_04795.
13) Cobyrinate => Cob(II)yrinate a,c diamide. Cobyrinate + 2 L-Glutamine + 2 ATP + 2 H2O <=> Cob(II)yrinate a,c diamide + 2 L-Glutamate + 2 ADP + 2 Orthophosphate (R05815, EC 6.3.5.11). Catalysed by cobyrinic acid a,c-diamide synthase: HUE56_04840.

## Cobalamin biosynthesis, aerobic, uroporphyrinogen III => precorrin 2 => cobyrinate a,c-diamide (module M00925, partly present)
1) Uroporphyrinogen III => Precorrin 2. Reaction R03194 (cobA), as in step 1 of module M00924.
2) Precorrin 2 => Precorrin 3A. S-Adenosyl-L-methionine + Precorrin 2 <=> S-Adenosyl-L-homocysteine + Precorrin 3A + H+ (R03948, EC 2.1.1.130). Catalysed by precorrin-2/cobalt-factor-2 C20-methyltransferase: HUE56_04800.
3) Precorrin 3A => Precorrin 3B. Precorrin 3A + Oxygen + NADH + H+ <=> Precorrin 3B + NAD+ + H2O (R05217, EC 1.14.13.83). Catalysed by precorrin-3B synthase: cobG (HUE56_04790).
4) Precorrin 3B => Precorrin 4. S-Adenosyl-L-methionine + Precorrin 3B <=> S-Adenosyl-L-homocysteine + Precorrin 4 (R05180, EC 2.1.1.131). Catalysed by precorrin-3B C17-methyltransferase / cobalt-factor III methyltransferase: cobJ.
5) Precorrin 4 => Precorrin 5. S-Adenosyl-L-methionine + Precorrin 4 <=> S-Adenosyl-L-homocysteine + Precorrin 5 (R05181, EC 2.1.1.133). Catalysed by precorrin-4/cobalt-precorrin-4 C11-methyltransferase: cobM.
6) Precorrin 5 => Precorrin 6X. Reaction R05219.
7) Precorrin 6X => Precorrin 6Y. Precorrin 6Y + NADP+ <=> Precorrin 6X + NADPH + H+ (R05150, EC 1.3.1.54). Catalysed by precorrin-6A/cobalt-precorrin-6A reductase: HUE56_04810.
8) Precorrin 6Y => Precorrin 8X. 2 S-Adenosyl-L-methionine + Precorrin 6Y <=> 2 S-Adenosyl-L-homocysteine + Precorrin 8X + CO2 (R05149, EC 2.1.1.132). Catalysed by precorrin-6B C5,15-methyltransferase / cobalt-precorrin-6B C5,C15-methyltransferase: cbiE.
9) Precorrin 8X <=> Hydrogenobyrinate (R05177, EC 5.4.99.61). Catalysed by precorrin-8X/cobalt-precorrin-8 methylmutase: HUE56_04795.
10) Hydrogenobyrinate => Hydrogenobyrinate a,c diamide. Hydrogenobyrinate + 2 L-Glutamine + 2 ATP + 2 H2O <=> Hydrogenobyrinate a,c diamide + 2 Orthophosphate + 2 L-Glutamate + 2 ADP (R05224, EC 6.3.5.9). Catalysed by cobyrinic acid a,c-diamide synthase: HUE56_04840.
11) Hydrogenobyrinate a,c diamide => Cob(II)yrinate a,c diamide. Hydrogenobyrinate a,c diamide + Cobalt ion + ATP + H2O <=> Cob(II)yrinate a,c diamide + Orthophosphate + ADP + H+ (R05227, EC 6.6.1.2). Catalysed by cobaltochelatase CobN: cobN (HUE56_04785); cobaltochelatase CobS: cobS (HUE56_10040), HUE56_29615; cobaltochelatase CobT: cobT (HUE56_10045).

## Further reactions
  Coproporphyrin III => Fe-coproporphyrin III. Fe-coproporphyrin III + 2 H+ <=> Coproporphyrin III + Fe2+ (R11329, EC 4.99.1.9). Catalysed by protoporphyrin/coproporphyrin ferrochelatase: hemH.
  Glycine => 5-Aminolevulinate. Succinyl-CoA + Glycine <=> 5-Aminolevulinate + CoA + CO2 (R00830, EC 2.3.1.37). Catalysed by 5-aminolevulinate synthase: hemA (HUE56_22185).
  Cob(I)yrinate a,c diamide => Adenosyl cobyrinate a,c diamide. Cob(I)yrinate a,c diamide + ATP <=> Adenosyl cobyrinate a,c diamide + Triphosphate (R05220, EC 2.5.1.17). Catalysed by cob(I)alamin adenosyltransferase: HUE56_23975; cob(I)alamin adenosyltransferase: cobO.
  Uroporphyrinogen I => Coproporphyrinogen I. Uroporphyrinogen I <=> Coproporphyrinogen I + 4 CO2 (R04972, EC 4.1.1.37). Catalysed by uroporphyrinogen decarboxylase: HUE56_10410.
  Fe2+ => Fe3+. Oxygen + 4 Fe2+ + 4 H+ <=> 4 Fe3+ + 2 H2O (R00078, EC 1.16.3.1). Catalysed by bacterioferritin: bfr (HUE56_12635), bfr (HUE56_12640).
  Heme => Heme O. Heme + H2O + trans,trans-Farnesyl diphosphate <=> Heme O + Diphosphate (R07411, EC 2.5.1.141). Catalysed by heme o synthase: HUE56_16235.
  Heme O => Heme A. Heme O + H2O + 2 Acceptor <=> Heme A + 2 Reduced acceptor (R07412, EC 1.17.99.9). Catalysed by heme a synthase: HUE56_22095.
  Heme => Biliverdin-IX-delta + Fe2+. Heme + 3 Reduced acceptor + 3 Oxygen <=> Biliverdin-IX-delta + CO + Fe2+ + 3 Acceptor + 3 H2O (R11816, EC 1.14.99.58). Catalysed by heme oxygenase (biliverdin-IX-beta and delta-forming): HUE56_10110.
  Heme => Biliverdin-IX-beta + Fe2+. Heme + 3 Reduced acceptor + 3 Oxygen <=> Biliverdin-IX-beta + CO + Fe2+ + 3 Acceptor + 3 H2O (R11817, EC 1.14.99.58). Catalysed by heme oxygenase (biliverdin-IX-beta and delta-forming): HUE56_10110.
  Cob(I)alamin => Cobamide coenzyme. ATP + Cob(I)alamin <=> Triphosphate + Cobamide coenzyme (R01492, EC 2.5.1.17). Catalysed by cob(I)alamin adenosyltransferase: HUE56_23975; cob(I)alamin adenosyltransferase: cobO.
  Cobinamide => Adenosyl cobinamide. ATP + Cobinamide <=> Triphosphate + Adenosyl cobinamide (R07268, EC 2.5.1.17). Catalysed by cob(I)alamin adenosyltransferase: HUE56_23975; cob(I)alamin adenosyltransferase: cobO.

## Modules complete in this genome
  Heme biosynthesis, plants and bacteria, glutamate => heme (M00121)
  Cobalamin biosynthesis, cobyrinate a,c-diamide => cobalamin (M00122)
